Organism: Aquisalimonas 2447, genome GCF_012044895.1 (Gammaproteobacteria); 14 of 15 orthologous groups of one pathway present.

- NuoB, NADH:ubiquinone oxidoreductase 20 kD subunit (chain B) or related Fe-S oxidoreductase (COG0377; EC 7.1.1.2): KU884_RS02940 (WP_167781220.1, 158 aa)
  a ubiquinone + NADH + 5 H(+)(in) = a ubiquinol + NAD(+) + 4 H(+)(out)
- NuoD, NADH:ubiquinone oxidoreductase 49 kD subunit (chain D) (COG0649; EC 7.1.1.2): KU884_RS02950 (WP_167781222.1, 417 aa)
  a ubiquinone + NADH + 5 H(+)(in) = a ubiquinol + NAD(+) + 4 H(+)(out)
- NuoK, NADH:ubiquinone oxidoreductase subunit 11 or 4L (chain K) (COG0713; EC 7.1.1.2): KU884_RS02985 (WP_167781228.1, 101 aa)
  a ubiquinone + NADH + 5 H(+)(in) = a ubiquinol + NAD(+) + 4 H(+)(out)
- NuoA, NADH:ubiquinone oxidoreductase subunit 3 (chain A) (COG0838; EC 7.1.1.2): KU884_RS02935 (WP_167781219.1, 118 aa)
  a ubiquinone + NADH + 5 H(+)(in) = a ubiquinol + NAD(+) + 4 H(+)(out)
- NuoJ, NADH:ubiquinone oxidoreductase subunit 6 (chain J) (COG0839; EC 7.1.1.2): KU884_RS02980 (WP_167784088.1, 210 aa)
  a ubiquinone + NADH + 5 H(+)(in) = a ubiquinol + NAD(+) + 4 H(+)(out)
- NuoC, NADH:ubiquinone oxidoreductase 27 kD subunit (chain C) (COG0852; EC 7.1.1.2): KU884_RS02945 (WP_167781221.1, 242 aa)
  a ubiquinone + NADH + 5 H(+)(in) = a ubiquinol + NAD(+) + 4 H(+)(out)
- NuoH, NADH:ubiquinone oxidoreductase subunit 1 (chain H) (COG1005; EC 7.1.1.2): KU884_RS02970 (WP_167781226.1, 340 aa)
  a ubiquinone + NADH + 5 H(+)(in) = a ubiquinol + NAD(+) + 4 H(+)(out)
- NuoN, NADH:ubiquinone oxidoreductase subunit 2 (chain N) (COG1007; EC 7.1.1.2): KU884_RS03000 (WP_167781231.1, 480 aa)
  a ubiquinone + NADH + 5 H(+)(in) = a ubiquinol + NAD(+) + 4 H(+)(out)
- NuoM, NADH:ubiquinone oxidoreductase subunit 4 (chain M) (COG1008; EC 7.1.1.2): KU884_RS02995 (WP_167781230.1, 503 aa)
  a ubiquinone + NADH + 5 H(+)(in) = a ubiquinol + NAD(+) + 4 H(+)(out)
- NuoL, Membrane H+-translocase/NADH:ubiquinone oxidoreductase subunit 5 (chain L)/Multisubunit Na+/H+ antiporter, MnhA subunit (COG1009; EC 7.1.1.2): KU884_RS02990 (WP_167781229.1, 662 aa), KU884_RS06045 (WP_167781794.1, 767 aa)
  a ubiquinone + NADH + 5 H(+)(in) = a ubiquinol + NAD(+) + 4 H(+)(out)
- NuoG, NADH dehydrogenase/NADH:ubiquinone oxidoreductase 75 kD subunit (chain G) (COG1034; EC 7.1.1.2): KU884_RS02965 (WP_167781225.1, 803 aa)
  a ubiquinone + NADH + 5 H(+)(in) = a ubiquinol + NAD(+) + 4 H(+)(out)
- NuoI, Formate hydrogenlyase subunit 6/NADH:ubiquinone oxidoreductase 23 kD subunit (chain I) (COG1143; EC 7.1.1.2): KU884_RS02975 (WP_167781227.1, 162 aa), KU884_RS04050 (WP_167781414.1, 162 aa), KU884_RS05740 (WP_217351425.1, 565 aa)
  a ubiquinone + NADH + 5 H(+)(in) = a ubiquinol + NAD(+) + 4 H(+)(out)
- NuoF, NADH:ubiquinone oxidoreductase, NADH-binding 51 kD subunit (chain F) (COG1894; EC 7.1.1.2): KU884_RS02960 (WP_167781224.1, 430 aa), KU884_RS13235 (WP_167783056.1, 539 aa)
  a ubiquinone + NADH + 5 H(+)(in) = a ubiquinol + NAD(+) + 4 H(+)(out)
- NuoE, NADH:ubiquinone oxidoreductase 24 kD subunit (chain E) (COG1905; EC 7.1.1.2): KU884_RS02955 (WP_167781223.1, 167 aa), KU884_RS13235 (WP_167783056.1, 539 aa)
  a ubiquinone + NADH + 5 H(+)(in) = a ubiquinol + NAD(+) + 4 H(+)(out)
Not found in this genome: NDUFA12 (COG3761)

Pathway or system: NADH dehydrogenase.
